L-methionine biosynthesis via de novo pathway in Miniimonas arenae

Class: Amino-acid biosynthesis. Proteins placed by automatic annotation (unreviewed entries).

Sub-pathway: L-homocysteine from O-succinyl-L-homoserine
Step 1 of 1. Genes: metZ (FH969_01605, A0A5C5BEX5)
  O-succinyl-L-homoserine + hydrogen sulfide = L-homocysteine + succinate [RHEA:27826]

Sub-pathway: L-homoserine from L-aspartate
Step 1 of 3: aspartate kinase (EC 2.7.2.4). Genes: FH969_11335 (A0A5C5B923)
  L-aspartate + ATP = 4-phospho-L-aspartate + ADP [RHEA:23776]
Step 2 of 3: aspartate-semialdehyde dehydrogenase (EC 1.2.1.11). Genes: asd (FH969_11340, A0A5C5BAC1)
  L-aspartate 4-semialdehyde + phosphate + NADP(+) = 4-phospho-L-aspartate + NADPH + H(+) [RHEA:24284]
Step 3 of 3: homoserine dehydrogenase (EC 1.1.1.3). Genes: FH969_05320 (A0A5C5BFE6)
  L-homoserine + NAD(+) = L-aspartate 4-semialdehyde + NADH + H(+) [RHEA:15757]
  L-homoserine + NADP(+) = L-aspartate 4-semialdehyde + NADPH + H(+) [RHEA:15761]

Sub-pathway: O-acetyl-L-homoserine from L-homoserine
Step 1 of 1: homoserine O-acetyltransferase (EC 2.3.1.31). Genes: metXA (FH969_02170, A0A5C5BF17)
  L-homoserine + acetyl-CoA = O-acetyl-L-homoserine + CoA [RHEA:13701]

Not placed at a step:
Other members. Genes: metE (FH969_07975, A0A5C5BC21)
